A KEGG organism pathway
Organism: Rhizobium bangladeshense (Prokaryotes > Bacteria > Alphaproteobacteria > Rhizobium)
Derived from the reference map by orthology, which does not show that the pathway is active here.
Only part of this genome's gene assignments is listed here.

Reactions:
- 4-Methylcatechol => 3-Methyl-cis,cis-hexadienedioate. 4-Methylcatechol + Oxygen <=> 3-Methyl-cis,cis-hexadienedioate (R05299, EC 1.13.11.1). Catalysed by catechol 1,2-dioxygenase: J2J98_11520.
- 3-Chloro-2-methyldienelactone => 3-Chloro-2-methylmaleylacetate. 3-Chloro-2-methyldienelactone + H2O <=> 3-Chloro-2-methylmaleylacetate (R09220, EC 3.1.1.45). Catalysed by carboxymethylenebutenolidase: J2J98_25625.
- 2-Chloro-5-methyl-cis-dienelactone => 2-Chloro-5-methylmaleylacetate. 2-Chloro-5-methyl-cis-dienelactone + H2O <=> 2-Chloro-5-methylmaleylacetate (R09222, EC 3.1.1.45). Catalysed by carboxymethylenebutenolidase: J2J98_25625.

Name of this pathway: Toluene degradation - Rhizobium bangladeshense
KEGG pathway rban00623
Class: Metabolism > Xenobiotics biodegradation and metabolism
